L-cysteine biosynthesis I

Organism: Cannabis sativa Purple Kush
Source: Csativa_pkCyc enzyme list, placed on PMN pathways by enzyme name (computationally predicted pathway/genome database)

Reactions in order:
1. L-serine + acetyl-CoA => O-acetyl-L-serine + coenzyme A (EC 2.3.1.30; SERINE-O-ACETTRAN-RXN)
   enzyme: serine acetyltransferase, encoded by PK05814.1, PK18999.1, PK16648.1, PK08334.1, PK06442.1, PK28834.1
2. O-acetyl-L-serine + hydrogen sulfide => L-cysteine + acetate + H+ (EC 2.5.1.47; ACSERLY-RXN)
   enzyme: O-acetylserine sulfhydrylase, encoded by PK21539.1, PK09415.1, PK08376.1, PK05987.1, PK21350.1, PK12605.1, PK17918.1, PK18182.1, PK21384.1, PK08262.1, PK10003.1, PK16621.1, PK07711.1, PK00973.1

Genes (20): PK05814.1, PK18999.1, PK16648.1, PK08334.1, PK06442.1, PK28834.1, PK21539.1, PK09415.1, PK08376.1, PK05987.1, PK21350.1, PK12605.1, PK17918.1, PK18182.1, PK21384.1, PK08262.1, PK10003.1, PK16621.1, PK07711.1, PK00973.1

Identifier: CYSTSYN-PWY
Pathway class: L-cysteine Biosynthesis
Linked pathways: L-cysteine -> L-methionine biosynthesis I; L-serine -> L-serine biosynthesis I
Evidence in the reference record: experimental

Summary (from the reference record of this pathway):
Cysteine biosynthesis represents the final step of sulfate assimilatory reduction and the sole entry point of reduced sulfur into an organic form in plants. Serine provides the amino acid backbone for cysteine synthesis which proceeds via the acetyl-activated intermediate O-acetylserine. Cysteine is not only a protein constituent, but a substrate for methionine biosynthesis, and a precursor for the synthesis of essential molecules such as glutathione, thiamine, biotin and coenzyme A. Both enzymes and the whole pathway occur in plastids, cytosol, and mitochondria. There are possible cross-talk and compensation of cysteine biosynthesis among the three subcellular locations[PMID 17293560]. Regulation mechanisms (reviewed in[PMID 16386330]): SAT activity limits the rate of cysteine formation. The cytosolic SAT isoforms are feedback inhibited by cysteine. In addition, SAT activity is regulated via the cysteine synthase complex (CSC) which consists of a dimmer of homotrimer SAT and a homodimer OAS-TL. By forming the complex, SAT becomes active whereas OAS-TL becomes inactive. When sulfide is in limited supply and OAS accumulates, it triggers the dissociation of the CSC complex. Thus SAT becomes inactive and consequently the consumption of serine and acetyl-CoA stops. The Arabidopsis genome contains five SAT genes and nine OAS-TL genes. SAT1, 3 and 5 are the predominantly expressed isoforms. The high Km of SAT2 and 4 suggests these two isoforms not likely important for cysteine biosynthesis in vivo[PMID 15579666]. OAS-TL A1, B and C are the three most expressed OAS-TL genes and the activities of the three isoforms have been characterized[PMID 10940562].
